16S rRNA modification in Lysobacter enzymogenes M497-1

Genome GCF_002355975.1 (Gammaproteobacteria); 12 of 16 orthologous groups present.

- RsmA, 16S rRNA A1518 and A1519 N6-dimethyltransferase RsmA/KsgA/DIM1 (COG0030; EC 2.1.1.182): LEN_RS06055 (WP_096377066.1, 281 aa), LEN_RS11850 (WP_096378080.1, 280 aa)
  adenosine(1518)/adenosine(1519) in 16S rRNA + 4 S-adenosyl-L-methionine = N(6)-dimethyladenosine(1518)/N(6)-dimethyladenosine(1519) in 16S rRNA + 4 S-adenosyl-L-homocysteine + 4 H(+)
- RsmB, 16S rRNA C967 or C1407 C5-methylase, RsmB/RsmF family (COG0144; EC 2.1.1.176): LEN_RS22160 (WP_145960240.1, 440 aa)
  cytidine(967) in 16S rRNA + S-adenosyl-L-methionine = 5-methylcytidine(967) in 16S rRNA + S-adenosyl-L-homocysteine + H(+)
- RsmC, 16S rRNA G1207 or 23S rRNA G1835 methylase RsmC/RlmG (COG2813; EC 2.1.1.172;EC 2.1.1.174): LEN_RS21170 (WP_096380876.1, 350 aa)
  guanosine(1207) in 16S rRNA + S-adenosyl-L-methionine = N(2)-methylguanosine(1207) in 16S rRNA + S-adenosyl-L-homocysteine + H(+); guanosine(1835) in 23S rRNA + S-adenosyl-L-methionine = N(2)-methylguanosine(1835) in 23S rRNA + S-adenosyl-L-homocysteine + H(+)
- RsmD, 16S rRNA G966 N2-methylase RsmD (COG0742; EC 2.1.1.171): LEN_RS07865 (WP_096383251.1, 216 aa)
  guanosine(966) in 16S rRNA + S-adenosyl-L-methionine = N(2)-methylguanosine(966) in 16S rRNA + S-adenosyl-L-homocysteine + H(+)
- RsmE, 16S rRNA U1498 N3-methylase RsmE (COG1385; EC 2.1.1.193): LEN_RS05885 (WP_096377041.1, 246 aa)
  uridine(1498) in 16S rRNA + S-adenosyl-L-methionine = N(3)-methyluridine(1498) in 16S rRNA + S-adenosyl-L-homocysteine + H(+)
- RsmG, 16S rRNA G527 N7-methylase RsmG (COG0357; EC 2.1.1.170): LEN_RS23580 (WP_074871064.1, 221 aa)
  guanosine(527) in 16S rRNA + S-adenosyl-L-methionine = N(7)-methylguanosine(527) in 16S rRNA + S-adenosyl-L-homocysteine
- RmsH, 16S rRNA C1402 N4-methylase RsmH (COG0275; EC 2.1.1.199): LEN_RS05130 (WP_232518417.1, 313 aa)
  cytidine(1402) in 16S rRNA + S-adenosyl-L-methionine = N(4)-methylcytidine(1402) in 16S rRNA + S-adenosyl-L-homocysteine + H(+)
- RsmI, 16S rRNA C1402 (ribose-2'-O) methylase RsmI (COG0313; EC 2.1.1.198): LEN_RS05105 (WP_096376925.1, 275 aa)
  cytidine(1402) in 16S rRNA + S-adenosyl-L-methionine = 2'-O-methylcytidine(1402) in 16S rRNA + S-adenosyl-L-homocysteine + H(+)
- RimM, 16S rRNA maturation factor RimM (COG0806): LEN_RS09005 (WP_096377482.1, 171 aa)
- RsuA, 16S rRNA U516 or 23S rRNA U2605 pseudouridylate synthase RsuA (COG1187; EC 5.4.99.19): LEN_RS09595 (WP_074865196.1, 237 aa), LEN_RS11095 (WP_096377810.1, 545 aa), LEN_RS17900 (WP_232518545.1, 250 aa), LEN_RS21165 (WP_096380872.1, 233 aa), LEN_RS24025 (WP_096382735.1, 178 aa)
  uridine(516) in 16S rRNA = pseudouridine(516) in 16S rRNA
- YbeY, 16S rRNA maturation RNase YbeY (COG0319): LEN_RS07395 (WP_096383214.1, 160 aa)
- RlmE, 16S rRNA U1369 methylase RlmE/FtsJ (COG0293): LEN_RS17065 (WP_096379288.1, 215 aa)
Not found in this genome: IMP4 (COG2136), Nop10 (COG2260), Tsr3 (COG2042), GAR1 (COG3277)
